Betaine biosynthesis via choline pathway in Pararhizobium mangrovi

Class: Amine and polyamine biosynthesis. Proteins placed by automatic annotation (unreviewed entries).

Sub-pathway: betaine from betaine aldehyde
Step 1 of 1: betaine-aldehyde dehydrogenase (EC 1.2.1.8); choline dehydrogenase (EC 1.1.99.1). Genes: betA (FJU11_11340, A0A506U2H4)
  betaine aldehyde + NAD(+) + H2O = glycine betaine + NADH + 2 H(+) [RHEA:15305]
  choline + A = betaine aldehyde + AH2 [RHEA:17433]
Step 1 of 1: betaine-aldehyde dehydrogenase (EC 1.2.1.8). Genes: betB (FJU11_11345, A0A506U2B4)
  betaine aldehyde + NAD(+) + H2O = glycine betaine + NADH + 2 H(+) [RHEA:15305]
  betaine aldehyde + NADP(+) + H2O = glycine betaine + NADPH + 2 H(+) [RHEA:30067]

Not placed at a step:
Other members. Genes: betI (FJU11_03525, A0A506UBG2)
